EMBL GEMs Saccharopolyspora spinosa NRRL 18395: Glycolysis
Organism: Saccharopolyspora spinosa NRRL 18395
3 reactions and 2 genes.
The model file names no subsystems; reactions are grouped by the subsystem or pathway that their identifiers have in BiGG, VMH, KEGG or MetaCyc, so a group may be only a fragment of its pathway.

- ATP + 2 H+ + 2-Dehydro-D-gluconate => ADP + 6-Phospho-2-dehydro-D-gluconate in the cytosol. Dehydrogluconokinase (EC 2.7.1.13), encoded by WP_010306125.1.
- NADPH + 6-Phospho-2-dehydro-D-gluconate <=> 6-Phospho-D-gluconate + 2 H+ + NADP+ in the cytosol. Phosphogluconate 2 dehydrogenase (EC 1.1.1.43), encoded by WP_010311094.1.
- FAD [cytosol] + D-Gluconate [periplasm] <=> FADH2 [cytosol] + 2-Dehydro-D-gluconate [periplasm]. GADktpp (EC 1.1.99.3), no gene assigned.